16bestgem Saccharina japonica: reductive acetyl coenzyme A pathway I (homoacetogenic bacteria)
Organism: Saccharina japonica
3 reactions and 8 genes.

1. Formate:tetrahydrofolate ligase (ADP-forming) (FORMATETHFLIG-RXN)
   a tetrahydrofolate + ATP + formate => an N10-formyltetrahydrofolate + ADP + phosphate  (cytosol)
   Genes: (SJ11954 and SJ10799) or (SJ12991) or (SJ10704) or (SJ11954) or (SJ07523) or (SJ17385) or (SJ10799) or (SJ07523 and SJ12991)

2. methenyltetrahydrofolate cyclohydrolase (METHENYLTHFCYCLOHYDRO-RXN)
   a 5,10-methenyltetrahydrofolate + H2O <=> an N10-formyltetrahydrofolate + H+  (cytosol)
   Genes: (SJ07523) or (SJ10704) or (SJ11954) or (SJ12991) or (SJ11954 and SJ10799) or (SJ10799) or (SJ17385)

3. methylenetetrahydrofolate dehydrogenase (NADP+) (METHYLENETHFDEHYDROG-NADP-RXN)
   a 5,10-methylenetetrahydrofolate + NADP+ <=> a 5,10-methenyltetrahydrofolate + NADPH  (cytosol)
   Genes: (SJ11954) or (SJ12991) or (SJ10799) or (SJ11954 and SJ10799) or (SJ07523) or (SJ10704) or (SJ17385) or (SJ02922) or (SJ02262)

Genes: SJ11954, SJ10799, SJ12991, SJ10704, SJ07523, SJ17385, SJ02922, SJ02262